Terpenoid backbone biosynthesis - Rhincodon typus (whale shark)
KEGG pathway rtp00900
Organism: Rhincodon typus (whale shark) (Eukaryotes > Animals > other Vertebrates > Cartilaginous fishes)
Genes are placed on KEGG's reference pathway by orthology. The organism may not use every step.
Class: Metabolism > Metabolism of terpenoids and polyketides

Terpenoids, also known as isoprenoids, are a large class of natural products consisting of isoprene (C5) units. There are two biosynthetic pathways, the mevalonate pathway and the non-mevalonate pathway or the MEP/DOXP pathway, for the terpenoid building blocks: isopentenyl diphosphate (IPP) and dimethylallyl diphosphate (DMAPP). The action of prenyltransferases then generates higher-order building blocks: geranyl diphosphate (GPP), farsenyl diphosphate (FPP), and geranylgeranyl diphosphate (GGPP), which are the precursors of monoterpenoids (C10), sesquiterpenoids (C15), and diterpenoids (C20), respectively. Condensation of these building blocks gives rise to the precursors of sterols (C30) and carotenoids (C40). The MEP/DOXP pathway is absent in higher animals and fungi, but in green plants the MEP/DOXP and mevalonate pathways co-exist in separate cellular compartments. The MEP/DOXP pathway, operating in the plastids, is responsible for the formation of essential oil monoterpenes and linalyl acetate, some sesquiterpenes, diterpenes, and carotenoids and phytol. The mevalonate pathway, operating in the cytosol, gives rise to triterpenes, sterols, and most sesquiterpenes.

C5 isoprenoid biosynthesis, mevalonate pathway (module M00095, partly present):
1) Acetyl-CoA <=> Acetoacetyl-CoA. 2 Acetyl-CoA <=> CoA + Acetoacetyl-CoA (R00238, EC 2.3.1.9). Catalysed by acetyl-CoA C-acetyltransferase: acat1 (109934180), acat2 (109938250).
2) Acetoacetyl-CoA + Acetyl-CoA => (S)-3-Hydroxy-3-methylglutaryl-CoA. (S)-3-Hydroxy-3-methylglutaryl-CoA + CoA <=> Acetyl-CoA + H2O + Acetoacetyl-CoA (R01978, EC 2.3.3.10). Catalysed by hydroxymethylglutaryl-CoA synthase: hmgcs1 (109932367).
3) (S)-3-Hydroxy-3-methylglutaryl-CoA => (R)-Mevalonate. (R)-Mevalonate + CoA + 2 NADP+ <=> (S)-3-Hydroxy-3-methylglutaryl-CoA + 2 NADPH + 2 H+ (R02082, EC 1.1.1.34). Catalysed by hydroxymethylglutaryl-CoA reductase (NADPH): hmgcra (109936281).
4) (R)-Mevalonate => (R)-5-Phosphomevalonate. ATP + (R)-Mevalonate <=> ADP + (R)-5-Phosphomevalonate (R02245, EC 2.7.1.36). Catalysed by mevalonate kinase: mvk (109937928).
5) (R)-5-Phosphomevalonate => (R)-5-Diphosphomevalonate. Reaction R03245. No gene is listed for this step.
6) (R)-5-Diphosphomevalonate => Isopentenyl diphosphate. ATP + (R)-5-Diphosphomevalonate <=> ADP + Orthophosphate + Isopentenyl diphosphate + CO2 (R01121, EC 4.1.1.33). Catalysed by diphosphomevalonate decarboxylase: mvda (109937055).
7) Isopentenyl diphosphate <=> Dimethylallyl diphosphate (R01123, EC 5.3.3.2). Catalysed by isopentenyl-diphosphate Delta-isomerase: idi1 (109931666).

C10-C20 isoprenoid biosynthesis, bacteria (module M00364, partly present):
1) Dimethylallyl diphosphate + Isopentenyl diphosphate => Geranyl diphosphate. Dimethylallyl diphosphate + Isopentenyl diphosphate <=> Diphosphate + Geranyl diphosphate (R01658, EC 2.5.1.1). Catalysed by geranylgeranyl diphosphate synthase, type III: ggps1 (109918358).
2) Geranyl diphosphate + Isopentenyl diphosphate => trans,trans-Farnesyl diphosphate. Geranyl diphosphate + Isopentenyl diphosphate <=> Diphosphate + trans,trans-Farnesyl diphosphate (R02003, EC 2.5.1.10). Catalysed by geranylgeranyl diphosphate synthase, type III: ggps1.
3) trans,trans-Farnesyl diphosphate + Isopentenyl diphosphate => Geranylgeranyl diphosphate. trans,trans-Farnesyl diphosphate + Isopentenyl diphosphate <=> Diphosphate + Geranylgeranyl diphosphate (R02061, EC 2.5.1.29). Catalysed by geranylgeranyl diphosphate synthase, type III: ggps1.

Further reactions:
* trans,trans-Farnesyl diphosphate => ditrans,polycis-Polyprenyl diphosphate. trans,trans-Farnesyl diphosphate + n Isopentenyl diphosphate <=> ditrans,polycis-Polyprenyl diphosphate + n Diphosphate (R05556, EC 2.5.1.87). Catalysed by ditrans,polycis-polyprenyl diphosphate synthase: dhdds (109937745); dehydrodolichyl diphosphate syntase complex subunit NUS1: nus1 (109933903).
* trans,trans-Farnesyl diphosphate => all-trans-Decaprenyl diphosphate. trans,trans-Farnesyl diphosphate + 7 Isopentenyl diphosphate <=> all-trans-Decaprenyl diphosphate + 7 Diphosphate (R09249, EC 2.5.1.91). Catalysed by decaprenyl-diphosphate synthase subunit 1: pdss1 (109931979).
* trans,trans-Farnesyl diphosphate => S-Farnesyl protein. trans,trans-Farnesyl diphosphate + Protein-cysteine <=> S-Farnesyl protein + Diphosphate (R09844, EC 2.5.1.58). Catalysed by protein farnesyltransferase subunit beta: fntb (109925387); protein farnesyltransferase/geranylgeranyltransferase type-1 subunit alpha: fnta (109935285).
* S-Farnesyl protein => Protein C-terminal S-farnesyl-L-cysteine. S-Farnesyl protein + H2O <=> Protein C-terminal S-farnesyl-L-cysteine + Peptide (R09845, EC 3.4.24.84). Catalysed by STE24 endopeptidase: zmpste24 (109926738); intramembrane prenyl-peptidase: rce1a (109936897).
* Protein C-terminal S-farnesyl-L-cysteine => Protein C-terminal S-farnesyl-L-cysteine methyl ester. S-Adenosyl-L-methionine + Protein C-terminal S-farnesyl-L-cysteine <=> S-Adenosyl-L-homocysteine + Protein C-terminal S-farnesyl-L-cysteine methyl ester (R04496, EC 2.1.1.100). Catalysed by protein-S-isoprenylcysteine O-methyltransferase: icmt (109931576).
